Fatty acids biosynthesis in Candidatus Hamiltonella defensa Bemisia tabaci MEAM1

Genome GCF_002285855.1 (Gammaproteobacteria); 10 of 15 orthologous groups present.

- AccA, Acetyl-CoA carboxylase alpha subunit (COG0825; EC 6.4.1.2): BA171_RS04600 (WP_029589006.1, 319 aa)
- AccB, Biotin carboxyl carrier protein (COG0511): BA171_RS03975 (WP_016857804.1, 145 aa)
- AccC, Biotin carboxylase (COG0439; EC 6.3.4.14): BA171_RS03970 (WP_016857805.1, 447 aa)
- AccD, Acetyl-CoA carboxylase beta subunit (COG0777; EC 6.4.1.2): BA171_RS00420 (WP_046493624.1, 300 aa)
- FabD, Malonyl CoA-acyl carrier protein transacylase (COG0331; EC 2.3.1.39): BA171_RS04985 (WP_046493476.1, 324 aa)
- FabH, 3-oxoacyl-[acyl-carrier-protein] synthase III (COG0332; EC 2.3.1.41;EC 2.3.1.180): BA171_RS04980 (WP_016857826.1, 314 aa)
- FabG, 3-oxoacyl-[acyl-carrier-protein] reductase (COG1028; EC 1.1.1.100): BA171_RS00005 (WP_095591404.1, 188 aa), BA171_RS04990 (WP_016858077.1, 245 aa)
- FabA, 3-hydroxymyristoyl/3-hydroxydecanoyl-[acyl carrier protein] dehydratase (COG0764; EC 4.2.1.59): BA171_RS00515 (WP_040056059.1, 151 aa), BA171_RS03460 (WP_016857179.1, 171 aa)
- FabB, 3-oxoacyl-[acyl-carrier-protein] synthase (COG0304; EC 2.3.1.41): BA171_RS04075 (WP_016857599.1, 405 aa)
- AcpP, Acyl carrier protein (COG0236): BA171_RS04995 (WP_016858078.1, 83 aa), BA171_RS07550 (WP_016857387.1, 97 aa)
Not found in this genome: FabI (COG0623), PaaJ (COG0183), FadB (COG1250), CaiD (COG1024), CaiA (COG1960)
